Organism: Vibrio sinaloensis DSM 21326. Proteins placed by automatic annotation (unreviewed entries).

Sub-pathway: UDP-alpha-D-glucuronate from UDP-alpha-D-glucose
Step 1 of 1: UDP-glucose 6-dehydrogenase (EC 1.1.1.22). Genes: VISI1226_14816 (E8M9Y8)
  UDP-alpha-D-glucose + 2 NAD(+) + H2O = UDP-alpha-D-glucuronate + 2 NADH + 3 H(+) [RHEA:23596]

Pathway: UDP-alpha-D-glucuronate biosynthesis (nucleotide-sugar biosynthesis) in Vibrio sinaloensis DSM 21326.
